# ABC transporters - Mammaliicoccus sciuri
KEGG pathway sscu02010
Organism: Mammaliicoccus sciuri (Prokaryotes > Bacteria > Bacilli > Mammaliicoccus)
Genes are placed on KEGG's reference pathway by orthology. The organism may not use every step.
Class: Environmental Information Processing > Membrane transport

The ATP-binding cassette (ABC) transporters form one of the largest known protein families, and are widespread in bacteria, archaea, and eukaryotes. They couple ATP hydrolysis to active transport of a wide variety of substrates such as ions, sugars, lipids, sterols, peptides, proteins, and drugs. The structure of a prokaryotic ABC transporter usually consists of three components; typically two integral membrane proteins each having six transmembrane segments, two peripheral proteins that bind and hydrolyze ATP, and a periplasmic (or lipoprotein) substrate-binding protein. Many of the genes for the three components form operons as in fact observed in many bacterial and archaeal genomes. On the other hand, in a typical eukaryotic ABC transporter, the membrane spanning protein and the ATP-binding protein are fused, forming a multi-domain protein with the membrane-spanning domain (MSD) and the nucleotide-binding domain (NBD).

Interactions and regulation (reference wiring, genes placed by orthology):
* Orthophosphate is linked to the complex of CEP64_05540 [pstB] + pstA + pstC + CEP64_05525 [pstS] (relation type not given).
* Teichoic acid is linked to the complex of tagH/CEP64_03725 [tagH]/CEP64_08285 [tagH] + CEP64_03730 [tagG]/CEP64_08295 [tagG]/CEP64_08375 [tagG] (relation type not given).
* Hemine is linked to the complex of CEP64_10095 [hrtA] + CEP64_10100 [hrtB] (relation type not given).
* Spermidine/Putrescine is linked to the complex of CEP64_08000 [potA] + CEP64_07995 [potB] + CEP64_07990 [potC] + CEP64_07985 [potD] (relation type not given).
* Molybdate is linked to the complex of CEP64_02080 [modC] + modB + modA (relation type not given).
* L-Cystine is linked to the complex of CEP64_04540 [tcyC] + CEP64_04535 [tcyB] + CEP64_04530 [tcyA] (relation type not given).
* L-Cystine is linked to the complex of CEP64_10080 [tcyN]/CEP64_13020 [tcyN] + CEP64_10065 [tcyM]/CEP64_13015 [tcyM] + CEP64_10070 [tcyL]/CEP64_13010 [tcyL] + CEP64_10075 [tcyK]/CEP64_13005 [tcyK] (relation type not given).
* Bacitracin is linked to the complex of CEP64_01630 [bceA] + CEP64_01635 [bceB] (relation type not given).
* L-Arginine/L-Lysine/L-Histidine is linked to the complex of CEP64_03980 [artQ] + glnQ (relation type not given).
* S-Methyl-L-cysteine is linked to the complex of CEP64_11190 [yxeO] + CEP64_11185 [yxeN] + CEP64_11200 [yxeM] (relation type not given).
* Maltose/Maltodextrin is linked to CEP64_02480 [msmX] (relation type not given).
* Betaine/Choline/L-Proline is linked to the complex of CEP64_10645 [proV] + CEP64_10650 [proW] + CEP64_10655 [proX] (relation type not given).
* Betaine/Choline/L-Proline is linked to the complex of CEP64_04385 [opuA]/CEP64_09815 [opuA] + CEP64_04370 [opuBD]/CEP64_04380 [opuBD] + CEP64_00115 [opuC]/CEP64_04375 [opuC]/CEP64_09810 [opuC] (relation type not given).
* Galactose oligosaccharide/Cyclomaltodextrin/Maltodextrin is linked to the complex of CEP64_02480 [msmX] + CEP64_02495 [ganQ] + CEP64_02490 [ganP] + CEP64_02485 [cycB] (relation type not given).
* Melibiose/Raffinose/Isomaltotriose is linked to CEP64_02480 [msmX] (relation type not given).
* Mannitol/D-Sorbitol is linked to CEP64_02480 [msmX] (relation type not given).
* D-Methionine is linked to the complex of CEP64_01900 [metN]/CEP64_09205 [metN]/CEP64_11380 [metN] + CEP64_01905 [metI]/CEP64_09200 [metI]/CEP64_11375 [metI] + CEP64_00590 [metQ] group (CEP64_00590 [metQ], CEP64_01910 [metQ], CEP64_03215 [metQ], CEP64_09195 [metQ], CEP64_11370 [metQ]) (relation type not given).
* Sucrose/Maltose/alpha,alpha-Trehalose is linked to CEP64_02480 [msmX] (relation type not given).
* Oligopeptide is linked to the complex of CEP64_08750 [oppF] + CEP64_08755 [oppD] + CEP64_08760 [oppC] + CEP64_08765 [oppB] + CEP64_08730 [oppA] group (CEP64_08730 [oppA], CEP64_08735 [oppA], CEP64_08740 [oppA], CEP64_08745 [oppA], CEP64_09305 [oppA]) (relation type not given).
* Cellobiose is linked to CEP64_02480 [msmX] (relation type not given).
* alpha-1,5-L-Arabinobiose/alpha-1,5-L-Arabinotriose/alpha-1,5-L-Arabinotetraose is linked to CEP64_02480 [msmX] (relation type not given).
* Chitobiose is linked to CEP64_02480 [msmX] (relation type not given).
* Fe(III)dicitrate is linked to the complex of CEP64_00455 [fecB] + CEP64_00460 [fecC] + fecD (relation type not given).
* Manganese is linked to the complex of CEP64_01270 [mntA] + CEP64_01265 [mntB] + CEP64_01260 [mntC] (relation type not given).
* D-Glucose/D-Mannose is linked to CEP64_02480 [msmX] (relation type not given).
* Zinc cation is linked to the complex of CEP64_05485 [znuC] + CEP64_05490 [znuB] + CEP64_06685 [znuA]/CEP64_10370 [znuA] (relation type not given).
* AI-2/D-Ribose/D-Xylose is linked to the complex of CEP64_02590 [rbsA] + rbsC + CEP64_02600 [rbsB] (relation type not given).
* Biotin is linked to CEP64_02050 [bioY] (relation type not given).
* Biotin is linked to the complex of CEP64_02410 [ecfT]/CEP64_08135 [ecfT]/CEP64_13065 [ecfT] + CEP64_02400 [ecfA1] + CEP64_02050 [bioY] + CEP64_02405 [ecfA2] (relation type not given).

Genes:
* modA (CEP64_02070): molybdate ABC transporter substrate-binding protein [K02020]
* modB (CEP64_02075): molybdate ABC transporter permease subunit [K02018]
* CEP64_02080: molybdenum ABC transporter ATP-binding protein [K02017; EC 7.3.2.5]
* CEP64_07985: spermidine/putrescine ABC transporter substrate-binding protein [K11069]
* CEP64_07990: ABC transporter permease [K11070]
* CEP64_07995: ABC transporter permease [K11071]
* CEP64_08000: ABC transporter ATP-binding protein [K11072; EC 7.6.2.11]
* CEP64_10655: glycine/betaine ABC transporter [K02002]
* CEP64_10650: glycine/betaine ABC transporter [K02001]
* CEP64_10645: glycine betaine/L-proline ABC transporter ATP-binding protein [K02000; EC 7.6.2.9]
* CEP64_00115: osmoprotectant ABC transporter substrate-binding protein [K05845]
* CEP64_04375: osmoprotectant ABC transporter substrate-binding protein [K05845]
* CEP64_09810: glycine/betaine ABC transporter permease [K05845]
* CEP64_04370: ABC transporter permease [K05846]
* CEP64_04380: ABC transporter permease [K05846]
* CEP64_04385: CBS domain-containing protein [K05847; EC 7.6.2.9]
* CEP64_09815: ABC transporter ATP-binding protein [K05847; EC 7.6.2.9]
* CEP64_02480: sugar ABC transporter ATP-binding protein [K10112; EC 7.5.2.-]
* CEP64_02485: maltose ABC transporter substrate-binding protein [K15770]
* CEP64_02490: sugar ABC transporter permease [K15771]
* CEP64_02495: sugar ABC transporter permease [K15772]
* CEP64_02600: D-ribose ABC transporter substrate-binding protein [K10439]
* rbsC (CEP64_02595): ribose ABC transporter permease [K10440]
* CEP64_02590: sugar ABC transporter ATP-binding protein [K10441; EC 7.5.2.7]
* CEP64_02585: D-ribose pyranase [K06726; EC 5.4.99.62]
* CEP64_05525: thioredoxine reductase [K02040]
* pstC (CEP64_05530): phosphate ABC transporter permease subunit PstC [K02037]
* pstA (CEP64_05535): phosphate ABC transporter permease PtsA [K02038]
* CEP64_05540: phosphate ABC transporter ATP-binding protein [K02036; EC 7.3.2.1]
* CEP64_04530: amino acid ABC transporter substrate-binding protein [K02424]
* CEP64_04535: amino acid ABC transporter permease [K10009]
* CEP64_04540: amino acid ABC transporter ATP-binding protein [K10010; EC 7.4.2.1]
* CEP64_10075: amino acid ABC transporter substrate-binding protein [K16957]
* CEP64_13005: amino acid ABC transporter substrate-binding protein [K16957]
* CEP64_10070: amino acid ABC transporter permease [K16958]
* CEP64_13010: amino acid ABC transporter permease [K16958]
* CEP64_10065: amino acid ABC transporter permease [K16959]
* CEP64_13015: amino acid ABC transporter permease [K16959]
* CEP64_10080: amino acid ABC transporter ATP-binding protein [K16960; EC 7.4.2.1]
* CEP64_13020: amino acid ABC transporter ATP-binding protein [K16960; EC 7.4.2.1]
* CEP64_11200: amino acid ABC transporter substrate-binding protein [K16961]
* CEP64_11185: amino acid ABC transporter permease [K16962]
* CEP64_11190: amino acid ABC transporter ATP-binding protein [K16963]
* CEP64_03980: glutamate ABC transporter permease [K17077]
* glnQ (CEP64_03985): amino acid ABC transporter ATP-binding protein [K23060; EC 7.4.2.1]
* CEP64_00590: methionine ABC transporter substrate-binding protein [K02073]
* CEP64_01910: methionine ABC transporter substrate-binding protein [K02073]
* CEP64_03215: metal ABC transporter substrate-binding protein [K02073]
* CEP64_09195: MetQ/NlpA family ABC transporter substrate-binding protein [K02073]
* CEP64_11370: hypothetical protein [K02073]
* CEP64_01905: ABC transporter permease [K02072]
* CEP64_09200: ABC transporter permease [K02072]
* CEP64_11375: methionine ABC transporter ATP-binding protein [K02072]
* CEP64_01900: methionine ABC transporter ATP-binding protein [K02071]
* CEP64_09205: methionine ABC transporter ATP-binding protein [K02071]
* CEP64_11380: metal ABC transporter ATP-binding protein [K02071]
* CEP64_08730: peptide ABC transporter substrate-binding protein [K15580]
* CEP64_08735: peptide ABC transporter substrate-binding protein [K15580]
* CEP64_08740: peptide ABC transporter substrate-binding protein [K15580]
* CEP64_08745: peptide ABC transporter substrate-binding protein [K15580]
* CEP64_09305: peptide ABC transporter substrate-binding protein [K15580]
* CEP64_08765: ABC transporter permease [K15581]
* CEP64_08760: ABC transporter permease [K15582]
* CEP64_08755: ABC transporter ATP-binding protein [K15583]
* CEP64_08750: ABC transporter ATP-binding protein [K10823]
* CEP64_00455: iron citrate ABC transporter substrate-binding protein [K23181]
* fecD (CEP64_00465): iron ABC transporter permease [K23182]
* CEP64_00460: iron ABC transporter permease [K23183]
* CEP64_01260: metal ABC transporter substrate-binding protein [K19975]
* CEP64_01265: metal ABC transporter permease [K19976]
* CEP64_01270: metal ABC transporter ATP-binding protein [K19973; EC 7.2.2.5]
* CEP64_06685: ABC transporter substrate-binding protein [K09815]
* CEP64_10370: zinc ABC transporter substrate-binding protein [K09815]
* CEP64_05490: metal ABC transporter permease [K09816]
* CEP64_05485: metal ABC transporter ATP-binding protein [K09817; EC 7.2.2.20]
* CEP64_02050: biotin transporter BioY [K03523]
* CEP64_02410: energy-coupling factor transporter transmembrane protein EcfT [K16785]
* CEP64_08135: energy-coupling factor transporter transmembrane protein EcfT [K16785]
* CEP64_13065: energy-coupling factor transporter transmembrane protein EcfT [K16785]
* CEP64_02400: energy-coupling factor transporter ATPase [K16786; EC 7.-.-.-]
* CEP64_02405: energy-coupling factor transporter ATPase [K16787; EC 7.-.-.-]
* CEP64_03730: hypothetical protein [K09692]
* CEP64_08295: ABC transporter permease [K09692]
* CEP64_08375: ABC transporter permease [K09692]
* CEP64_03725: ABC transporter ATP-binding protein [K09693; EC 7.5.2.4]
* CEP64_08285: ABC transporter ATP-binding protein [K09693; EC 7.5.2.4]
* tagH (CEP64_08380): teichoic acids export ABC transporter ATP-binding subunit TagH [K09693; EC 7.5.2.4]
* CEP64_10100: ABC transporter permease [K09813]
* CEP64_10095: ABC transporter ATP-binding protein [K09814; EC 7.6.2.-]
* CEP64_01635: ABC transporter permease [K11632]
* CEP64_01630: ABC transporter ATP-binding protein [K11631]
* CEP64_13075: ABC transporter ATP-binding protein [K14698; EC 7.-.-.-]
* CEP64_13080: ABC transporter ATP-binding protein [K14699; EC 7.-.-.-]
* CEP64_00910: multidrug ABC transporter permease/ATP-binding protein [K18889]
* CEP64_05000: ABC transporter ATP-binding protein [K18889]
* CEP64_00915: ABC transporter ATP-binding protein [K18890]
* CEP64_05005: ABC transporter ATP-binding protein [K18890]
* CEP64_01290: ABC transporter ATP-binding protein [K18104; EC 7.6.2.2]
* CEP64_06895: ABC transporter ATP-binding protein [K18887]
* CEP64_06890: ABC transporter ATP-binding protein [K18888]
* cydC (CEP64_09965): thiol reductant ABC exporter subunit CydC [K16012]
* CEP64_09970: cysteine ABC transporter ATP-binding protein [K16013]
